Pyruvate fermentation to lactate in Desulfosporosinus metallidurans

Class: Fermentation. Proteins placed by automatic annotation (unreviewed entries).

Sub-pathway: (S)-lactate from pyruvate
Step 1 of 1: L-lactate dehydrogenase (EC 1.1.1.27). Genes: ldh (DSOL_4057, A0A1Q8QMB9)
  (S)-lactate + NAD(+) = pyruvate + NADH + H(+) [RHEA:23444]
